Pathway: Dioxin degradation - Lysobacter arenosi
KEGG pathway lare00621
Organism: Lysobacter arenosi (Prokaryotes > Bacteria > other Gammaproteobacteria > Lysobacter)
Derived from the reference map by orthology, which does not show that the pathway is active here.
Only part of this genome's gene assignments is listed here.
Class: Metabolism > Xenobiotics biodegradation and metabolism

Reactions
- 2-Hydroxy-2,4-pentadienoate => 4-Hydroxy-2-oxopentanoate. 2-Hydroxy-2,4-pentadienoate + H2O <=> 4-Hydroxy-2-oxopentanoate (R02601, EC 4.2.1.80). Catalysed by 2-keto-4-pentenoate hydratase: HIV01_012060.
